Organism: Musa balbisiana
Source: MbalbisianaCyc enzyme list, placed on PMN pathways by enzyme name (computationally predicted pathway/genome database)

Reactions in order:
1. 5-phospho-α-D-ribose 1-diphosphate + uracil => diphosphate + UMP (EC 2.4.2.9)
   enzyme: uracil phosphoribosyltransferase, encoded by ITC1587_BCHR10_G28439, ITC1587_BCHR5_G14366, ITC1587_BCHR6_G15225, ITC1587_BCHRUN_RANDOM_G34507, ITC1587_BCHRUN_RANDOM_G34508, ITC1587_BCHR4_G09954, ITC1587_BCHR4_G09955, ITC1587_BCHR4_G09956, ITC1587_BCHR8_G25044

Genes (9): ITC1587_BCHR10_G28439, ITC1587_BCHR5_G14366, ITC1587_BCHR6_G15225, ITC1587_BCHRUN_RANDOM_G34507, ITC1587_BCHRUN_RANDOM_G34508, ITC1587_BCHR4_G09954, ITC1587_BCHR4_G09955, ITC1587_BCHR4_G09956, ITC1587_BCHR8_G25044

The pathway described above is: pyrimidine nucleobases salvage I

Identifier: PWY-7183
Synonyms: uracil salvage
Pathway class: Pyrimidine Nucleotide Salvage
Part of: superpathway of pyrimidine ribonucleosides salvage; superpathway of pyrimidine nucleobases salvage
Linked pathways: UMP -> UTP and CTP de novo biosynthesis
Evidence in the reference record: experimental

Summary (from the reference record of this pathway):
General Background The essential ribonucleoside triphosphates (UTP and CTP) can be synthesized either de novo (see superpathway of pyrimidine ribonucleotides de novo biosynthesis) or by utilizing free pyrimidine bases (uracil and cytosine) or their nucleosides (uridine and cytidine) by importing them from the environment. Both free bases and nucleosides can be imported into the cell by specialized transporters [PMID 8982282, 22616996, 22857534]. On the other hand, nucleotides (which are phosphorylated) can not be imported due to their negative charge, and thus can not be salvaged from the environment. Salvage is very important for many types of organisms and cells. Studies with the plant Arabidopsis thaliana showed that uracil salvage is necessary for early development [PMID 19563437] and that uridine salvage plays a crucial role in photoassimilate allocation and partioning [PMID 21828290]. The inability to salvage uracil caused a light-dependent dramatic pale-green to albino phenotype, dwarfism and the inability to produce viable progeny in loss-of-function mutants [PMID 19563437]. In mammals it is generally accepted that only the liver and kidney maintain de novo pyrimidine and purine synthesis, and supply other tissues and organs, including the brain, with pyrimidine nucleosides (mainly uridine) and purine nucleosides and bases for nucleotide synthesis [PMID 11782482, 15772079, 16769123]. Any of the pyrimidine bases and pyrimidine nucleosides can in theory serve as a total source of pyrimidine for ribonucleoside triphosphates biosynthesis (and subsequently for deoxyribonucleoside triphosphates synthesis). It is well documented that yeast prefer to salvage nucleobases, while animals prefer the salvage of nucleosides. About This Pathway The key enzyme in the salvage of the pyrimidine nucleobase uracil is uracil phosphoribosyltransferase (UPRT) (EC 2.4.2.9), which transfers a phosphoribosyl group from 5-phospho-α-D-ribose 1-diphosphate (PRPP) to uracil, generating UMP in a single step. The enzyme is found in archaea, bacteria, lower eukaryotes and plants [PMID 16660311, 216696, 2189783, 8856065, 11773618, 14658380]. This pathway was shown to be the major route for uracil salvage in potato tubers [PMID 12244448]. Mammals lack the enzyme, and thereby are unable to perform the one-step salvage of uracil [PMID 15685165] and are limited to recycling pyrimidine nucleosides via uridine kinases (see pyrimidine ribonucleosides salvage I). Some archaea, bacteria and lower eukaryotes that possess the enzyme cytosine deaminase (EC 3.5.4.1) are also able to salvage exogenously supplied cytosine by converting it to uracil (see pyrimidine nucleobases salvage II).
